# RNA biosynthesis > transcriptional regulation > transcription factor (TCX/CPP)

Organism: Beta vulgaris
Source: MapMan bin assignment (PLAZA 5.0)

Genes assigned to this bin (4):
EL10Ac2g04052, EL10Ac4g09092, EL10Ac2g02597, EL10Ac8g18443

Identifier: 15.5.9
Parent bin: RNA biosynthesis > transcriptional regulation
